Cellular respiration > oxidative phosphorylation > alternative NAD(P)H dehydrogenase activities > type-II NAD(P)H dehydrogenase activities > NAD(P)H dehydrogenase (NDA)
Cucumis sativus L., MapMan bin assignment (PLAZA 5.0)

Identifier: 2.4.2.1.1
Parent bin: Cellular respiration > oxidative phosphorylation > alternative NAD(P)H dehydrogenase activities > type-II NAD(P)H dehydrogenase activities

Genes assigned to this bin (2):
- CsaV3_6G016160
- CsaV3_6G049800
